A KEGG organism pathway
Organism: Candidatus Mikella endobia (Prokaryotes > Bacteria > Enterobacteria > Mikella)
Derived from the reference map by orthology, which does not show that the pathway is active here.

## Reactions
* 4-Phospho-L-aspartate => L-Aspartate 4-semialdehyde. L-Aspartate 4-semialdehyde + Orthophosphate + NADP+ <=> 4-Phospho-L-aspartate + NADPH + H+ (R02291, EC 1.2.1.11). Catalysed by aspartate-semialdehyde dehydrogenase: asd (PMARG_ME00299).
* Dihydrolipoylprotein => Lipoylprotein. Dihydrolipoylprotein + NAD+ <=> Lipoylprotein + NADH + H+ (R03815, EC 1.8.1.4). Catalysed by dihydrolipoyl dehydrogenase: lpdA (PMARG_ME00330).
* L-Serine => L-Tryptophan. L-Serine + Indoleglycerol phosphate <=> L-Tryptophan + D-Glyceraldehyde 3-phosphate + H2O (R02722, EC 4.2.1.20). Catalysed by tryptophan synthase alpha chain: trpA (PMARG_ME00140); tryptophan synthase beta chain: trpB (PMARG_ME00139).

The pathway described above: Glycine, serine and threonine metabolism - Candidatus Mikella endobia
KEGG pathway cmik00260
Class: Metabolism > Amino acid metabolism

Serine is derived from 3-phospho-D-glycerate, an intermediate of glycolysis, and glycine is derived from serine. Threonine is an essential amino acid, which animals cannot synthesize. In bacteria and plants, threonine is derived from aspartate.
